Pathway: Bacterial secretion system - Thalassolituus hydrocarboniclasticus
KEGG pathway twan03070
Organism: Thalassolituus hydrocarboniclasticus (Prokaryotes > Bacteria > other Gammaproteobacteria > Thalassolituus)
Projected from a reference pathway through KEGG orthologs, so not all of it need apply to this organism.
Only part of this genome's gene assignments is listed here.
Class: Environmental Information Processing > Membrane transport

Gram-negative bacteria secrete a wide range of proteins whose functions include biogenesis of organelles, such as pilli and flagella, nutrient acquisition, virulence, and efflux of drugs and other toxins. Six distinct secretion systems have been shown to mediate protein export through the inner and outer membranes of Gram-negative bacteria. These pathways are highly conserved throughout the Gram-negative bacterial species. In Gram-positive bacteria, secreted proteins are commonly translocated across the single membrane by the Sec pathway or the two-arginine (Tat) pathway.

Genes
  gspD (HUF19_14495): general secretion pathway protein D [K02453]
  gspF (HUF19_08710): general secretion pathway protein F [K02455]
  gspG (HUF19_08705): general secretion pathway protein G [K02456]
  gspH (HUF19_08700): general secretion pathway protein H [K02457]
  gspI (HUF19_08695): general secretion pathway protein I [K02458]
  gspJ (HUF19_08690): general secretion pathway protein J [K02459]
  gspK (HUF19_08685): general secretion pathway protein K [K02460]
  secA (HUF19_04780): preprotein translocase subunit SecA [K03070; EC 7.4.2.8]
  secB (HUF19_03415): protein-export chaperone SecB [K03071]
  secD (HUF19_06985): preprotein translocase subunit SecD [K03072]
  secE (HUF19_16115): preprotein translocase subunit SecE [K03073]
  secF (HUF19_06990): preprotein translocase subunit SecF [K03074]
  secG (HUF19_13585): preprotein translocase subunit SecG [K03075]
  secY (HUF19_15940): preprotein translocase subunit SecY [K03076]
  ffh (HUF19_05615): signal recognition particle protein [K03106; EC 3.6.5.4]
  ftsY (HUF19_17430): signal recognition particle-docking protein FtsY [K03110]
  tatA (HUF19_00995): sec-independent protein translocase protein TatA [K03116]
  tatA (HUF19_16395): sec-independent protein translocase protein TatA [K03116]
  tatC (HUF19_00985): sec-independent protein translocase protein TatC [K03118]
  yajC (HUF19_06980): preprotein translocase subunit YajC [K03210]
  yidC (HUF19_18240): membrane protein insertase YidC [K03217]
  HUF19_17200: TolC family outer membrane protein [K12340]
